Ubiquinone biosynthesis in Aspergillus ellipticus CBS 707.79

Class: Cofactor biosynthesis. Proteins placed by automatic annotation (unreviewed entries).

Member: 2-methoxy-6-polyprenyl-1,4-benzoquinol methylase (EC 2.1.1.201). Genes: COQ5 (BO71DRAFT_328579, A0A319D735)
  a 2-methoxy-6-(all-trans-polyprenyl)benzene-1,4-diol + S-adenosyl-L-methionine = a 5-methoxy-2-methyl-3-(all-trans-polyprenyl)benzene-1,4-diol + S-adenosyl-L-homocysteine + H(+) [RHEA:28286]
Member: 3-demethylubiquinol 3-O-methyltransferase (EC 2.1.1.64); polyprenyldihydroxybenzoate methyltransferase (EC 2.1.1.114). Genes: COQ3 (BO71DRAFT_349496, A0A319EX18)
  a 3-demethylubiquinol + S-adenosyl-L-methionine = a ubiquinol + S-adenosyl-L-homocysteine + H(+) [RHEA:44380]
  a 3-demethylubiquinone + S-adenosyl-L-methionine = a ubiquinone + S-adenosyl-L-homocysteine [RHEA:81215]
  a 3,4-dihydroxy-5-(all-trans-polyprenyl)benzoate + S-adenosyl-L-methionine = a 4-hydroxy-3-methoxy-5-(all-trans-polyprenyl)benzoate + S-adenosyl-L-homocysteine + H(+) [RHEA:44452]
Member: 4-hydroxybenzoate polyprenyltransferase (EC 2.5.1.39). Genes: BO71DRAFT_395881 (A0A319E221)
  an all-trans-polyprenyl diphosphate + 4-hydroxybenzoate = a 4-hydroxy-3-(all-trans-polyprenyl)benzoate + diphosphate [RHEA:44504]
Member: 3-demethoxyubiquinol 3-hydroxylase (EC 1.14.99.60). Genes: COQ7 (BO71DRAFT_149907, A0A319E059)
  a 5-methoxy-2-methyl-3-(all-trans-polyprenyl)benzene-1,4-diol + AH2 + O2 = a 3-demethylubiquinol + A + H2O [RHEA:50908]
Member: 4-hydroxy-3-methoxy-5-polyprenylbenzoate decarboxylase (EC 4.1.1.130). Genes: COQ4 (BO71DRAFT_394913, A0A319ED73)
  a 4-hydroxy-3-methoxy-5-(all-trans-polyprenyl)benzoate + H(+) = a 2-methoxy-6-(all-trans-polyprenyl)phenol + CO2 [RHEA:81179]
Member: 2-methoxy-6-polyprenylphenol 4-hydroxylase (EC 1.14.15.46); 4-hydroxy-3-polyprenylbenzoate 5-hydroxylase (EC 1.14.15.45). Genes: COQ6 (BO71DRAFT_363594, A0A319CXF9)
  a 2-methoxy-6-(all-trans-polyprenyl)phenol + 2 reduced [2Fe-2S]-[ferredoxin] + O2 + 2 H(+) = a 2-methoxy-6-(all-trans-polyprenyl)benzene-1,4-diol + 2 oxidized [2Fe-2S]-[ferredoxin] + H2O [RHEA:81183]
  a 4-hydroxy-3-(all-trans-polyprenyl)benzoate + 2 reduced [2Fe-2S]-[ferredoxin] + O2 + 2 H(+) = a 3,4-dihydroxy-5-(all-trans-polyprenyl)benzoate + 2 oxidized [2Fe-2S]-[ferredoxin] + H2O [RHEA:81195]
Other members. Genes: BO71DRAFT_396289 (A0A319DIE0)
